# Purine metabolism - Brucella pinnipedialis B2/94
KEGG pathway bpp00230
Organism: Brucella pinnipedialis B2/94 (Prokaryotes > Bacteria > Alphaproteobacteria > Brucella)
The steps and any description are KEGG's general ones. This genome's genes are matched to them by orthology.
Class: Metabolism > Nucleotide metabolism

De novo purine biosynthesis, PRPP + glutamine => IMP (module M00048, complete in this genome)
1. 5-Phospho-alpha-D-ribose 1-diphosphate + L-Glutamine => 5-Phosphoribosylamine. 5-Phosphoribosylamine + Diphosphate + L-Glutamate <=> L-Glutamine + 5-Phospho-alpha-D-ribose 1-diphosphate + H2O (R01072, EC 2.4.2.14). Catalysed by amidophosphoribosyltransferase: purF (BPI_I476).
2. 5-Phosphoribosylamine => 5'-Phosphoribosylglycinamide. ATP + 5-Phosphoribosylamine + Glycine <=> ADP + Orthophosphate + 5'-Phosphoribosylglycinamide (R04144, EC 6.3.4.13). Catalysed by phosphoribosylamine---glycine ligase: purD (BPI_I445).
3. 5'-Phosphoribosylglycinamide => 5'-Phosphoribosyl-N-formylglycinamide. 10-Formyltetrahydrofolate + 5'-Phosphoribosylglycinamide <=> Tetrahydrofolate + 5'-Phosphoribosyl-N-formylglycinamide (R04325, EC 2.1.2.2). Catalysed by phosphoribosylglycinamide formyltransferase 1: purN (BPI_I742).
4. 5'-Phosphoribosyl-N-formylglycinamide => 2-(Formamido)-N1-(5'-phosphoribosyl)acetamidine. ATP + 5'-Phosphoribosyl-N-formylglycinamide + L-Glutamine + H2O <=> ADP + Orthophosphate + 2-(Formamido)-N1-(5'-phosphoribosyl)acetamidine + L-Glutamate (R04463, EC 6.3.5.3). Catalysed by phosphoribosylformylglycinamidine synthase subunit PurS: purS (BPI_I879); phosphoribosylformylglycinamidine synthase subunit PurQ / glutaminase: purQ (BPI_I878); phosphoribosylformylglycinamidine synthase subunit PurL: purL (BPI_I875).
5. 2-(Formamido)-N1-(5'-phosphoribosyl)acetamidine => Aminoimidazole ribotide. ATP + 2-(Formamido)-N1-(5'-phosphoribosyl)acetamidine <=> ADP + Orthophosphate + Aminoimidazole ribotide (R04208, EC 6.3.3.1). Catalysed by phosphoribosylformylglycinamidine cyclo-ligase: purM (BPI_I743).
6. Aminoimidazole ribotide => 5-Carboxyamino-1-(5-phospho-D-ribosyl)imidazole. ATP + Aminoimidazole ribotide + HCO3- <=> ADP + Orthophosphate + 5-Carboxyamino-1-(5-phospho-D-ribosyl)imidazole (R07404, EC 6.3.4.18). Catalysed by 5-(carboxyamino)imidazole ribonucleotide synthase: purK (BPI_I1805).
7. 5-Carboxyamino-1-(5-phospho-D-ribosyl)imidazole <=> 1-(5-Phospho-D-ribosyl)-5-amino-4-imidazolecarboxylate (R07405, EC 5.4.99.18). Catalysed by 5-(carboxyamino)imidazole ribonucleotide mutase: purE (BPI_I1804).
8. 1-(5-Phospho-D-ribosyl)-5-amino-4-imidazolecarboxylate <=> 1-(5'-Phosphoribosyl)-5-amino-4-(N-succinocarboxamide)-imidazole. ATP + 1-(5-Phospho-D-ribosyl)-5-amino-4-imidazolecarboxylate + L-Aspartate <=> ADP + Orthophosphate + 1-(5'-Phosphoribosyl)-5-amino-4-(N-succinocarboxamide)-imidazole (R04591, EC 6.3.2.6). Catalysed by phosphoribosylaminoimidazole-succinocarboxamide synthase: purC (BPI_I880).
9. 1-(5'-Phosphoribosyl)-5-amino-4-(N-succinocarboxamide)-imidazole <=> 1-(5'-Phosphoribosyl)-5-amino-4-imidazolecarboxamide. 1-(5'-Phosphoribosyl)-5-amino-4-(N-succinocarboxamide)-imidazole <=> Fumarate + 1-(5'-Phosphoribosyl)-5-amino-4-imidazolecarboxamide (R04559, EC 4.3.2.2). Catalysed by adenylosuccinate lyase: purB (BPI_I885).
10. 1-(5'-Phosphoribosyl)-5-amino-4-imidazolecarboxamide => 1-(5'-Phosphoribosyl)-5-formamido-4-imidazolecarboxamide. 10-Formyltetrahydrofolate + 1-(5'-Phosphoribosyl)-5-amino-4-imidazolecarboxamide <=> Tetrahydrofolate + 1-(5'-Phosphoribosyl)-5-formamido-4-imidazolecarboxamide (R04560, EC 2.1.2.3). Catalysed by phosphoribosylaminoimidazolecarboxamide formyltransferase / IMP cyclohydrolase: purH (BPI_I1872).
11. 1-(5'-Phosphoribosyl)-5-formamido-4-imidazolecarboxamide <=> IMP. IMP + H2O <=> 1-(5'-Phosphoribosyl)-5-formamido-4-imidazolecarboxamide (R01127, EC 3.5.4.10). Catalysed by phosphoribosylaminoimidazolecarboxamide formyltransferase / IMP cyclohydrolase: purH.

Guanine ribonucleotide biosynthesis, IMP => GDP,GTP (module M00050, complete in this genome)
1. IMP => Xanthosine 5'-phosphate. IMP + NAD+ + H2O <=> Xanthosine 5'-phosphate + NADH + H+ (R01130, EC 1.1.1.205). Catalysed by IMP dehydrogenase: guaB (BPI_II350).
2. Xanthosine 5'-phosphate => GMP. ATP + Xanthosine 5'-phosphate + Ammonia <=> AMP + Diphosphate + GMP (R01230, EC 6.3.5.2). Catalysed by GMP synthase (glutamine-hydrolysing): guaA (BPI_II359). Alternatively: ATP + Xanthosine 5'-phosphate + L-Glutamine + H2O <=> AMP + Diphosphate + GMP + L-Glutamate (R01231, EC 6.3.5.2). Catalysed by GMP synthase (glutamine-hydrolysing): guaA.
3. GMP <=> GDP. ATP + GMP <=> ADP + GDP (R00332, EC 2.7.4.8). Catalysed by guanylate kinase: gmk (BPI_I493).
4. GDP <=> GTP. ATP + GDP <=> ADP + GTP (R00330, EC 2.7.4.6). Catalysed by nucleoside-diphosphate kinase: ndk (BPI_I725).

Adenine ribonucleotide biosynthesis, IMP => ADP,ATP (module M00049, complete in this genome)
1. IMP => N6-(1,2-Dicarboxyethyl)-AMP. GTP + IMP + L-Aspartate <=> GDP + Orthophosphate + N6-(1,2-Dicarboxyethyl)-AMP (R01135, EC 6.3.4.4). Catalysed by adenylosuccinate synthase: purA (BPI_I1745).
2. N6-(1,2-Dicarboxyethyl)-AMP => AMP. N6-(1,2-Dicarboxyethyl)-AMP <=> Fumarate + AMP (R01083, EC 4.3.2.2). Catalysed by adenylosuccinate lyase: purB.
3. AMP <=> ADP. ATP + AMP <=> 2 ADP (R00127, EC 2.7.4.3). Catalysed by adenylate kinase: adk (BPI_I1260), BPI_I759.
4. ADP <=> ATP. ATP + NDP <=> ADP + Nucleoside triphosphate (R00331, EC 2.7.4.6). Catalysed by nucleoside-diphosphate kinase: ndk.

Deoxyribonucleotide biosynthesis, ADP/GDP/CDP/UDP => dATP/dGTP/dCTP/dUTP (module M00053, complete in this genome)
1. ADP => dADP. dADP + Thioredoxin disulfide + H2O <=> Thioredoxin + ADP (R02017, EC 1.17.4.1). Catalysed by ribonucleoside-diphosphate reductase alpha chain: BPI_I1084, nrdE (BPI_II313); ribonucleoside-diphosphate reductase beta chain: nrdF (BPI_II314).
2. dADP <=> dATP. ATP + dADP <=> ADP + dATP (R01137, EC 2.7.4.6). Catalysed by nucleoside-diphosphate kinase: ndk.
3. New starting compound: GDP => dGDP. dGDP + Thioredoxin disulfide + H2O <=> GDP + Thioredoxin (R02019, EC 1.17.4.1). Catalysed by ribonucleoside-diphosphate reductase alpha chain: BPI_I1084, nrdE; ribonucleoside-diphosphate reductase beta chain: nrdF.
4. dGDP <=> dGTP. ATP + dGDP <=> ADP + dGTP (R01857, EC 2.7.4.6). Catalysed by nucleoside-diphosphate kinase: ndk.
5. New starting compound: CDP => dCDP. dCDP + Thioredoxin disulfide + H2O <=> Thioredoxin + CDP (R02024, EC 1.17.4.1). Catalysed by ribonucleoside-diphosphate reductase alpha chain: BPI_I1084, nrdE; ribonucleoside-diphosphate reductase beta chain: nrdF.
6. dCDP => dCTP. ATP + dCDP <=> ADP + dCTP (R02326, EC 2.7.4.6). Catalysed by nucleoside-diphosphate kinase: ndk.
7. New starting compound: UDP => dUDP. dUDP + Thioredoxin disulfide + H2O <=> Thioredoxin + UDP (R02018, EC 1.17.4.1). Catalysed by ribonucleoside-diphosphate reductase alpha chain: BPI_I1084, nrdE; ribonucleoside-diphosphate reductase beta chain: nrdF.
8. dUDP => dUTP. ATP + dUDP <=> ADP + dUTP (R02331, EC 2.7.4.6). Catalysed by nucleoside-diphosphate kinase: ndk.

Adenine ribonucleotide degradation, AMP => Urate (module M00958, partly present)
1. AMP => IMP. Reaction R00181. No gene is listed for this step.
2. IMP => Inosine. Reaction R01126. No gene is listed for this step.
3. From the substrate of step 1: AMP => Adenosine. Reaction R00183. No gene is listed for this step.
4. Adenosine => Inosine. Adenosine + H2O <=> Inosine + Ammonia (R01560, EC 3.5.4.4). Catalysed by purine-nucleoside/S-methyl-5'-thioadenosine phosphorylase / adenosine deaminase: BPI_I1584.
5. Inosine <=> Hypoxanthine. Inosine + Orthophosphate <=> Hypoxanthine + alpha-D-Ribose 1-phosphate (R01863, EC 2.4.2.1). Catalysed by purine-nucleoside/S-methyl-5'-thioadenosine phosphorylase / adenosine deaminase: BPI_I1584.
6. Hypoxanthine => Xanthine. Hypoxanthine + NAD+ + H2O <=> Xanthine + NADH + H+ (R01768, EC 1.17.1.4). Catalysed by xanthine dehydrogenase small subunit: xdhA (BPI_I383); xanthine dehydrogenase large subunit: xdhB (BPI_I384).
7. Xanthine => Urate. Xanthine + NAD+ + H2O <=> Urate + NADH + H+ (R02103, EC 1.17.1.4). Catalysed by xanthine dehydrogenase small subunit: xdhA; xanthine dehydrogenase large subunit: xdhB.

Guanine ribonucleotide degradation, GMP => Urate (module M00959, partly present)
1. GMP => Guanosine. Reaction R01227. No gene is listed for this step.
2. Guanosine <=> Guanine. Guanosine + Orthophosphate <=> Guanine + alpha-D-Ribose 1-phosphate (R02147, EC 2.4.2.1). Catalysed by purine-nucleoside/S-methyl-5'-thioadenosine phosphorylase / adenosine deaminase: BPI_I1584.
3. Guanine => Xanthine. Guanine + H2O <=> Xanthine + Ammonia (R01676, EC 3.5.4.3). Catalysed by guanine deaminase: guaD (BPI_I388).
4. Xanthine => Urate. Reaction R02103 (xdhA, xdhB), as in step 7 of module M00958.

Further reactions
- 5-Hydroxyisourate => 5-Hydroxy-2-oxo-4-ureido-2,5-dihydro-1H-imidazole-5-carboxylate. 5-Hydroxyisourate + H2O <=> 5-Hydroxy-2-oxo-4-ureido-2,5-dihydro-1H-imidazole-5-carboxylate (R06601, EC 3.5.2.17). Catalysed by 5-hydroxyisourate hydrolase: BPI_I536.
- (S)-Allantoin <=> Allantoate. (S)-Allantoin + H2O <=> Allantoate (R02425, EC 3.5.2.5). Catalysed by allantoinase: BPI_I381.
- D-Ribose 5-phosphate => 5-Phospho-alpha-D-ribose 1-diphosphate. ATP + D-Ribose 5-phosphate <=> AMP + 5-Phospho-alpha-D-ribose 1-diphosphate (R01049, EC 2.7.6.1). Catalysed by ribose-phosphate pyrophosphokinase: prsA (BPI_I1587).
- 1-(5'-Phosphoribosyl)-5-amino-4-imidazolecarboxamide <=> 5-Amino-4-imidazolecarboxyamide. 1-(5'-Phosphoribosyl)-5-amino-4-imidazolecarboxamide + Diphosphate <=> 5-Amino-4-imidazolecarboxyamide + 5-Phospho-alpha-D-ribose 1-diphosphate (R04378, EC 2.4.2.7). Catalysed by adenine phosphoribosyltransferase: apt (BPI_I1594).
- AMP => Adenine. AMP + H2O <=> Adenine + D-Ribose 5-phosphate (R00182, EC 3.2.2.4). Catalysed by AMP nucleosidase: amn (BPI_I660).
- Adenine => Hypoxanthine. Adenine + H2O <=> Hypoxanthine + Ammonia (R01244, EC 3.5.4.2). Catalysed by adenine deaminase: ade (BPI_II708).
- Hypoxanthine => IMP. IMP + Diphosphate <=> Hypoxanthine + 5-Phospho-alpha-D-ribose 1-diphosphate (R01132, EC 2.4.2.8). Catalysed by hypoxanthine phosphoribosyltransferase: hpt (BPI_I2045).
- dAMP <=> dADP. ATP + dAMP <=> ADP + dADP (R01547, EC 2.7.4.3). Catalysed by adenylate kinase: adk, BPI_I759.
- dAMP <=> Deoxyadenosine. dAMP + H2O <=> Deoxyadenosine + Orthophosphate (R02088, EC 3.1.3.89). Catalysed by 5'-nucleotidase: BPI_I700.
- AMP <=> Adenine. AMP + Diphosphate <=> Adenine + 5-Phospho-alpha-D-ribose 1-diphosphate (R00190, EC 2.4.2.7). Catalysed by adenine phosphoribosyltransferase: apt.
- Adenosine <=> Adenine. Adenosine + Orthophosphate <=> Adenine + alpha-D-Ribose 1-phosphate (R01561, EC 2.4.2.1). Catalysed by purine-nucleoside/S-methyl-5'-thioadenosine phosphorylase / adenosine deaminase: BPI_I1584.
- Xanthine => Xanthosine 5'-phosphate. Xanthosine 5'-phosphate + Diphosphate <=> Xanthine + 5-Phospho-alpha-D-ribose 1-diphosphate (R02142, EC 2.4.2.22, 2.4.2.8). Catalysed by hypoxanthine phosphoribosyltransferase: hpt; xanthine phosphoribosyltransferase: BPI_I1087.
- (S)-Ureidoglycine => (S)-Ureidoglycolate. (S)-Ureidoglycine + H2O <=> (S)-Ureidoglycolate + Ammonia (R05554, EC 3.5.3.26). Catalysed by (S)-ureidoglycine aminohydrolase: BPI_I380.
- (S)-Ureidoglycolate <=> Urea + Glyoxylate. (S)-Ureidoglycolate <=> Glyoxylate + Urea (R00776, EC 4.3.2.3). Catalysed by ureidoglycolate lyase: allA (BPI_I535).
- Urea => HCO3- + Ammonia. Urea + 2 H2O <=> HCO3- + 2 Ammonia (R13420, EC 3.5.1.5). Catalysed by urease subunit alpha: ureC-2 (BPI_I1408), ureC-1 (BPI_I304); urease subunit beta: ureB-2 (BPI_I1407), ureB-1 (BPI_I303); urease subunit gamma: ureA-2 (BPI_I1406), ureA-1 (BPI_I302).
- ATP => AMP. ATP + H2O <=> AMP + Diphosphate (R00087, EC 3.6.1.9). Catalysed by nucleoside triphosphate diphosphatase: mazG (BPI_I1110).
- Guanine => GMP. GMP + Diphosphate <=> Guanine + 5-Phospho-alpha-D-ribose 1-diphosphate (R01229, EC 2.4.2.22, 2.4.2.8). Catalysed by hypoxanthine phosphoribosyltransferase: hpt; xanthine phosphoribosyltransferase: BPI_I1087.
- dGTP => dGMP. dGTP + H2O <=> dGMP + Diphosphate (R01855, EC 3.6.1.-). Catalysed by XTP/dITP diphosphohydrolase: BPI_I176.
- dGMP <=> Deoxyguanosine. dGMP + H2O <=> Deoxyguanosine + Orthophosphate (R01968, EC 3.1.3.89). Catalysed by 5'-nucleotidase: BPI_I700.
- dGMP <=> dGDP. ATP + dGMP <=> ADP + dGDP (R02090, EC 2.7.4.8). Catalysed by guanylate kinase: gmk.
- N6-Succino-2-amino-2'-deoxyadenylate => dZMP. N6-Succino-2-amino-2'-deoxyadenylate <=> dZMP + Fumarate (R12851, EC 4.3.2.2). Catalysed by adenylosuccinate lyase: purB.
- dZMP => dZDP. dZMP + ATP <=> dZDP + ADP (R12852, EC 2.7.4.8). Catalysed by guanylate kinase: gmk.
- dZDP => dZTP. dZDP + ATP <=> dZTP + ADP (R12853, EC 2.7.4.6). Catalysed by nucleoside-diphosphate kinase: ndk.
- dGTP => Deoxyguanosine. dGTP + H2O <=> Deoxyguanosine + Triphosphate (R01856, EC 3.1.5.1). Catalysed by dGTPase: dgt (BPI_I912).
- GTP => GMP. GTP + H2O <=> GMP + Diphosphate (R00426, EC 3.6.1.9). Catalysed by nucleoside triphosphate diphosphatase: mazG.
- GTP => Guanosine 3'-diphosphate 5'-triphosphate. ATP + GTP <=> AMP + Guanosine 3'-diphosphate 5'-triphosphate (R00429, EC 2.7.6.5). Catalysed by GTP diphosphokinase / guanosine-3',5'-bis(diphosphate) 3'-diphosphatase: BPI_I687.
- Guanosine 3'-diphosphate 5'-triphosphate <=> Guanosine 3',5'-bis(diphosphate). Guanosine 3'-diphosphate 5'-triphosphate + H2O <=> Guanosine 3',5'-bis(diphosphate) + Orthophosphate (R03409, EC 3.6.1.11, 3.6.1.40). Catalysed by exopolyphosphatase / guanosine-5'-triphosphate,3'-diphosphate pyrophosphatase: BPI_I786, BPI_II740.
- Guanosine 3',5'-bis(diphosphate) <=> GDP. Guanosine 3',5'-bis(diphosphate) + H2O <=> GDP + Diphosphate (R00336, EC 3.1.7.2). Catalysed by GTP diphosphokinase / guanosine-3',5'-bis(diphosphate) 3'-diphosphatase: BPI_I687.
- IDP <=> ITP. ATP + IDP <=> ADP + ITP (R00722, EC 2.7.4.6). Catalysed by nucleoside-diphosphate kinase: ndk.
- ITP => IMP. ITP + H2O <=> IMP + Diphosphate (R00720, EC 3.6.1.66). Catalysed by XTP/dITP diphosphohydrolase: BPI_I176; nucleoside triphosphate diphosphatase: mazG.
- alpha-D-Ribose 1-phosphate <=> D-Ribose 5-phosphate (R01057, EC 5.4.2.2). Catalysed by phosphoglucomutase: pgm (BPI_I59).
- XTP => Xanthosine 5'-phosphate. XTP + H2O <=> Xanthosine 5'-phosphate + Diphosphate (R02720, EC 3.6.1.66). Catalysed by XTP/dITP diphosphohydrolase: BPI_I176.
- dIDP <=> dITP. ATP + dIDP <=> ADP + dITP (R03530, EC 2.7.4.6). Catalysed by nucleoside-diphosphate kinase: ndk.
- dITP => 2'-Deoxyinosine 5'-phosphate. dITP + H2O <=> 2'-Deoxyinosine 5'-phosphate + Diphosphate (R03531, EC 3.6.1.66). Catalysed by XTP/dITP diphosphohydrolase: BPI_I176.
- 2',3'-Cyclic AMP => 3'-AMP. 2',3'-Cyclic AMP + H2O <=> 3'-AMP (R03537, EC 3.1.4.16). Catalysed by 2',3'-cyclic-nucleotide 2'-phosphodiesterase: BPI_I1782.
- 2',3'-Cyclic GMP => Guanosine 3'-phosphate. 2',3'-Cyclic GMP + H2O <=> Guanosine 3'-phosphate (R05135, EC 3.1.4.16). Catalysed by 2',3'-cyclic-nucleotide 2'-phosphodiesterase: BPI_I1782.
- Sulfate => Adenylyl sulfate. ATP + Sulfate <=> Diphosphate + Adenylyl sulfate (R00529, EC 2.7.7.4). Catalysed by sulfate adenylyltransferase subunit 2: cysD (BPI_I194).

Compounds on the reference map, across all species
ATP; ADP; CO2; Ammonia; AMP; GDP; Glycine; DNA; GTP; RNA; Glyoxylate; 3'-Phosphoadenylyl sulfate; Adenosine 3',5'-bisphosphate; Sulfate; L-Glutamine; ITP; Urea; IDP; D-Ribose 5-phosphate; 5-Phospho-alpha-D-ribose 1-diphosphate; IMP; dATP; GMP; Adenine; Carbamoyl phosphate; dADP; Oxalate; Adenosine; Adenylyl sulfate; Guanine; Hypoxanthine; dGTP; HCO3-; Inosine; ADP-ribose; Deoxyguanosine; dAMP; dGDP; dGMP; Urate; Xanthine; Guanosine; Allantoate; Deoxyadenosine; 3',5'-Cyclic AMP; (S)-Ureidoglycolate; alpha-D-Ribose 1-phosphate; Xanthosine 5'-phosphate; XTP; Oxalureate; 3',5'-Cyclic GMP; Guanosine 3',5'-bis(diphosphate); P1,P4-Bis(5'-adenosyl)tetraphosphate; P1,P4-Bis(5'-guanosyl) tetraphosphate; dIDP; dITP; 3'-AMP; Oxamate; Xanthosine; (S)-Ureidoglycine; (R)(-)-Allantoin; (S)-Allantoin; 2',3'-Cyclic AMP; N-Formiminoglycine; 5-Phosphoribosylamine; Aminoimidazole ribotide; Adenosine tetraphosphate; Inosine 5'-tetraphosphate; N6-(1,2-Dicarboxyethyl)-AMP; 5'-Phosphoribosylglycinamide; 5-Amino-4-imidazolecarboxyamide; 5'-Phosphoribosyl-N-formylglycinamide; P1,P4-Bis(5'-xanthosyl) tetraphosphate; Guanosine 3'-diphosphate 5'-triphosphate; 2-(Formamido)-N1-(5'-phosphoribosyl)acetamidine; 1-(5'-Phosphoribosyl)-5-amino-4-imidazolecarboxamide; 1-(5'-Phosphoribosyl)-5-formamido-4-imidazolecarboxamide; 1-(5-Phospho-D-ribosyl)-5-amino-4-imidazolecarboxylate; 1-(5'-Phosphoribosyl)-5-amino-4-(N-succinocarboxamide)-imidazole; 5-Aminoimidazole; Deoxyinosine; Urate-3-ribonucleoside; 5-Ureido-4-imidazole carboxylate; 5-Amino-4-imidazole carboxylate; Acetyl adenylate; Guanosine 3'-phosphate; 2',3'-Cyclic GMP; Imidazolone; 2'-Deoxyinosine 5'-phosphate; P1,P3-Bis(5'-adenosyl) triphosphate; 5'-Benzoylphosphoadenosine; 5'-Butyrylphosphoinosine; 5-Hydroxyisourate; 5-Hydroxy-2-oxo-4-ureido-2,5-dihydro-1H-imidazole-5-carboxylate; 5-Carboxyamino-1-(5-phospho-D-ribosyl)imidazole; N6-Succino-2-amino-2'-deoxyadenylate; dZMP; dZDP; dZTP; 8-Hydroxyadenine; 2,8-Dihydroxyadenine

Modules complete in this genome
- De novo purine biosynthesis, PRPP + glutamine => IMP (M00048)
- Adenine ribonucleotide biosynthesis, IMP => ADP,ATP (M00049)
- Guanine ribonucleotide biosynthesis, IMP => GDP,GTP (M00050)
- Deoxyribonucleotide biosynthesis, ADP/GDP/CDP/UDP => dATP/dGTP/dCTP/dUTP (M00053)
- PRPP biosynthesis, ribose-5P => PRPP (M00005)

Related pathways
- Pentose phosphate pathway; Arginine biosynthesis; Alanine, aspartate and glutamate metabolism; Glycine, serine and threonine metabolism; Histidine metabolism; Glyoxylate and dicarboxylate metabolism; Thiamine metabolism; Riboflavin metabolism; Folate biosynthesis
